Organism: Brassica napus
Source: MapMan bin assignment (PLAZA 5.0)

Genes assigned to this bin (20):
A09p46630, A04p34700, A05p00970, C07p04650, C02p38560, A07p02480, A09p01050, A02p24460, C09p13880, A09p11770, C09p01140, C08p28950, C04p38880, C04p01110, C04p72480, C08p53420, A10p00860, A09p68860, C05p00890, A04p05970

MapMan bin: Multi-process regulation > pyrophosphate homeostasis > cytosolic pyrophosphatase
Identifier: 27.6.1
Parent bin: Multi-process regulation > pyrophosphate homeostasis
